Phospholipid biosynthesis I

Organism: Chenopodium quinoa
Source: Plant Reactome R-CQI-1119402; GO: phospholipid biosynthetic process (GO:0008654)

Inferred computationally, by protein orthology, from the curated rice pathway; names of forms and residue numbers follow that pathway's proteins.

Parent pathway: Fatty acid and lipid metabolism

Steps, following the curated links (steps without a link are placed after those that make their inputs):

1. G3P from DHAP
Inputs: DHAP + H+ + NAD(P)H
Outputs: G3P + NAD(P)+
Compartment: cytosol
Where:
  DHAP = glycerone phosphate(2-)
  G3P = sn-glycerol 3-phosphate(2-)

2. DHAP from G3P
Inputs: G3P [chloroplast stroma] + NAD+ [chloroplast]
Outputs: DHAP [chloroplast] + NADH [chloroplast] + H+ [chloroplast]

3. G3P from DHAP
Inputs: H+ [chloroplast] + NADH [chloroplast] + DHAP [chloroplast]
Outputs: G3P [chloroplast stroma] + NAD+ [chloroplast]
Catalysed by: LOC110683250 [chloroplast stroma], glycerol-3-phosphate dehydrogenase [NAD(P)+] activity (EC 1.1.1.94)

4. Synthesis of 1-acyl-sn-glycerol-3-phosphate
Inputs: G3P + acyl-CoA
Outputs: 1-acyl LPA + CoA-SH
Compartment: cytosol
Catalysed by: Homologues of Glycerol-3-phosphate-O-acyltransferase [endoplasmic reticulum membrane], glycerol-3-phosphate O-acyltransferase activity (EC 2.3.1.15)
Where:
  1-acyl LPA = 1-acyl-sn-glycerol 3-phosphate
  CoA-SH = coenzyme A(4-)
  Homologues of Glycerol-3-phosphate-O-acyltransferase = any of LOC110738499, AUR62027140

5. Synthesis of phosphatidic acid
Inputs: 1-acyl LPA + acyl-CoA
Outputs: PA + CoA-SH
Compartment: cytosol
Catalysed by: Homologues of 1-acylglycerol-3-phosphate acyltransferase [endoplasmic reticulum membrane], 1-acylglycerol-3-phosphate O-acyltransferase activity (EC 2.3.1.51)
Where:
  PA = phosphatidate(2-)
  Homologues of 1-acylglycerol-3-phosphate acyltransferase = any of AUR62000108, AUR62025993
Leads to: step 6

6. CDP-DAG synthesis
Inputs: CTP [cytosol] + PA [cytosol]
Outputs: CDP-DAG [endoplasmic reticulum membrane] + PPi [cytosol]
Catalysed by: Homologues of phosphatidate cytidylyltransferase [endoplasmic reticulum membrane], phosphatidate cytidylyltransferase activity (EC 2.7.7.41)
Where:
  CDP-DAG = CDP-diacylglycerol(2-)
  Homologues of phosphatidate cytidylyltransferase = any of LOC110703293, LOC110687743, LOC110728145
Leads to: step 7
Leads on, in another pathway, to: CDP-diacylglycerol+glycerol-3-phosphate-->phosphatidylglycerol phosphate+CMP (in Cardiolipin biosynthesis)

7. Synthesis of phosphatidylserine
Inputs: L-Ser [cytosol] + CDP-DAG [endoplasmic reticulum membrane]
Outputs: CMP [cytosol] + PS [endoplasmic reticulum membrane]
Catalysed by: CDP-DAG-serine O-phosphatidyltransferase [endoplasmic reticulum membrane], CDP-diacylglycerol-serine O-phosphatidyltransferase activity (EC 2.7.8.8)
Where:
  L-Ser = L-serine zwitterion
  CMP = cytidine 5'-monophosphate(2-)
  PS = 3-sn-phosphatidyl-L-serine
  CDP-DAG-serine O-phosphatidyltransferase = any of Homologues of CDP-DAG-serine O-phosphatidyltransferase, LOC110715005
  Homologues of CDP-DAG-serine O-phosphatidyltransferase = any of LOC110715005, AUR62002771

8. Decarboxylation of phosphatidylserine
Inputs: PS [mitochondrial inner membrane]
Outputs: PE [mitochondrial inner membrane] + CO2 [mitochondrial matrix]
Catalysed by: Phosphatidylserine decarboxylase [mitochondrial inner membrane], phosphatidylserine decarboxylase activity (EC 4.1.1.65)
Where:
  PE = phosphatidylethanolamine zwitterion
  Phosphatidylserine decarboxylase = any of Homologues of Phosphatidylserine decarboxylase, LOC110681797
  Homologues of Phosphatidylserine decarboxylase = any of LOC110722814, LOC110732353

9. Synthesis of 1-acyl-sn-glycerol-3-phosphate
Inputs: acyl-CoA [chloroplast stroma] + G3P [chloroplast stroma]
Outputs: 1-acyl-sn-glycerol-3-phosphate [chloroplast envelope] + CoA-SH [chloroplast stroma]
Catalysed by: Homologues of Glycerol-3-phosphate-O-acyltransferase [chloroplast stroma], glycerol-3-phosphate O-acyltransferase activity (EC 2.3.1.15)

10. Synthesis of phosphatidic acid
Inputs: 1-acyl-sn-glycerol-3-phosphate [chloroplast envelope] + acyl-CoA [chloroplast stroma]
Outputs: PA [chloroplast envelope] + CoA-SH [chloroplast stroma]
Catalysed by: 1-acylglycerol-3-phosphate O-acyltransferase [chloroplast envelope], 1-acylglycerol-3-phosphate O-acyltransferase activity (EC 2.3.1.51)
Where:
  1-acylglycerol-3-phosphate O-acyltransferase = any of LOC110689319, Homologues of 1-acylglycerol-3-phosphate acyltransferase

11. DHAP from G3P
Inputs: G3P + NAD(P)+
Outputs: DHAP + H+ + NAD(P)H
Compartment: cytosol
Catalysed by: Homologues of Glycerol-3-phosphate dehydrogenase, glycerol-3-phosphate dehydrogenase [NAD(P)+] activity (EC 1.1.1.94)
Where:
  Homologues of Glycerol-3-phosphate dehydrogenase = any of AUR62035520, LOC110682679

Genes (22): AUR62000108, AUR62002771, AUR62025993, AUR62027140, AUR62035520, LOC110681797, LOC110682679, LOC110683250, LOC110686394, LOC110687743, LOC110689319, LOC110698499, LOC110703293, LOC110705050, LOC110711231, LOC110715005, LOC110722814, LOC110728145, LOC110730114, LOC110732353, LOC110732611, LOC110738499